Carbohydrate-active enzymes of one genome, by CAZy family (locus or protein name [GenBank protein]).
Glycoside Hydrolases (GH) in 5 proteins; GlycosylTransferases (GT) in 5 proteins; Carbohydrate-Binding Modules (CBM) in 7 proteins

GH23
  KD963_00210 [QUJ44976.1]
GH23+CBM50+CBM50
  KD963_03110 [QUJ44579.1]
GH57
  KD963_01775 [QUJ45242.1]
  KD963_00760 [QUJ45073.1]
GH63
  KD963_04615 [QUJ44844.1]
GT26
  KD963_01410 [QUJ45181.1]
GT28
  KD963_02600 (MurG) [QUJ45386.1]
GT51
  KD963_03535 [QUJ44649.1]
GT119
  KD963_02480 (RodA) [QUJ45368.1]
  KD963_01920 (FtsW) [QUJ45268.1]
CBM50
  KD963_03540 [QUJ45440.1]
  KD963_01315 [QUJ45166.1]
  KD963_00800 [QUJ45081.1]
  KD963_00205 [QUJ44975.1]
CBM50+CBM50
  KD963_02195 [QUJ45319.1]
  KD963_04295 [QUJ44790.1]

This is Treponema pallidum Dublin57B.